# RNA polymerase - Xylella taiwanensis
KEGG pathway xtw03020
Organism: Xylella taiwanensis (Prokaryotes > Bacteria > other Gammaproteobacteria > Xylella)
Derived from the reference map by orthology, which does not show that the pathway is active here.
Class: Genetic Information Processing > Transcription

## Genes
- rpoB (AB672_10390): DNA-directed RNA polymerase subunit beta [K03043; EC 2.7.7.6]
- AB672_10385: DNA-directed RNA polymerase subunit beta' [K03046; EC 2.7.7.6]
- AB672_02960: DNA-directed RNA polymerase subunit alpha [K03040; EC 2.7.7.6]
- AB672_07965: DNA-directed RNA polymerase subunit omega [K03060; EC 2.7.7.6]
